GMP biosynthesis in Shewanella atlantica

Class: Purine metabolism. Proteins placed by automatic annotation (unreviewed entries).

Sub-pathway: GMP from XMP (L-Gln route)
Step 1 of 1: GMP synthase (glutamine-hydrolyzing) (EC 6.3.5.2). Genes: guaA (EKG39_09600, A0A431WAV3)
  XMP + L-glutamine + ATP + H2O = GMP + L-glutamate + AMP + diphosphate + 2 H(+) [RHEA:11680]
